Organism: Lentilactobacillus otakiensis DSM 19908 = JCM 15040. Proteins placed by automatic annotation (unreviewed entries).

Sub-pathway: IMP from hypoxanthine
Step 1 of 1: hypoxanthine phosphoribosyltransferase (EC 2.4.2.8). Genes: LOT_2091 (S4NUB6)
  IMP + diphosphate = hypoxanthine + 5-phospho-alpha-D-ribose 1-diphosphate [RHEA:17973]
  GMP + diphosphate = guanine + 5-phospho-alpha-D-ribose 1-diphosphate [RHEA:25424]

Pathway: IMP biosynthesis via salvage pathway (purine metabolism) in Lentilactobacillus otakiensis DSM 19908 = JCM 15040.
